2-deoxy-D-ribose 1-phosphate degradation in Silvibacterium dinghuense

Class: Carbohydrate degradation. Proteins placed by automatic annotation (unreviewed entries).

Sub-pathway: D-glyceraldehyde 3-phosphate and acetaldehyde from 2-deoxy-alpha-D-ribose 1-phosphate
Step 2 of 2: deoxyribose-phosphate aldolase (EC 4.1.2.4). Genes: deoC (ESZ00_12810, A0A4Q1SE96)
  2-deoxy-D-ribose 5-phosphate = D-glyceraldehyde 3-phosphate + acetaldehyde [RHEA:12821]
